Organism: Brachypodium distachyon
Source: MapMan bin assignment (PLAZA 5.0)

Genes assigned to this bin (1):
- LOC100834693 (SUPPRESSOR OF GAMMA RESPONSE 1)

MapMan bin: DNA damage response > DNA damage sensing and signalling > DNA damage response regulator (SOG1)
Identifier: 14.1.2
Parent bin: DNA damage response > DNA damage sensing and signalling
